EMBL GEMs Acetobacter senegalensis 108B: Glycolysis / Gluconeogenesis
Organism: Acetobacter senegalensis 108B
17 reactions and 20 genes.
The model file names no subsystems; reactions are grouped by the subsystem or pathway that their identifiers have in BiGG, VMH, KEGG or MetaCyc, so a group may be only a fragment of its pathway.

- Ethanol + NADP+ <-> Acetaldehyde + H+ + NADPH in the cytosol. Alcohol dehydrogenase (ethanol, NADP) (EC 1.1.1.1, 1.1.1.184, 1.1.1.2), encoded by ASN_RS01785.
- D-Glycerate 2-phosphate <-> H2O + Phosphoenolpyruvate in the cytosol. Enolase (EC 4.2.1.11), encoded by eno.
- ADP + H+ + Phosphoenolpyruvate -> ATP + Pyruvate in the cytosol. Pyruvate kinase (EC 2.7.1.40), encoded by WP_039903668.1 or pyk.
- CoA + Pyruvate + 2 Oxidized ferredoxin -> Acetyl-CoA + CO2 + H+ + 2 Reduced ferredoxin in the cytosol. Pyruvate-ferredoxin oxidoreductase (EC 1.2.7.1, 1.2.7.11), encoded by nifJ.
- D-Fructose 1,6-bisphosphate <-> Dihydroxyacetone phosphate + Glyceraldehyde 3-phosphate in the cytosol. Fructose-bisphosphate aldolase (EC 4.1.2.13), encoded by ASN_RS10325.
- Dihydroxyacetone phosphate <-> Glyceraldehyde 3-phosphate in the cytosol. Triose-phosphate isomerase (EC 5.3.1.1), encoded by tpiA or ASN_RS06870.
- Glyceraldehyde 3-phosphate + NAD+ + Phosphate <-> 3-Phospho-D-glyceroyl phosphate + H+ + NADH in the cytosol. Glyceraldehyde-3-phosphate dehydrogenase (EC 1.2.1.59), encoded by gap.
- 3-Phospho-D-glycerate + ATP <-> 3-Phospho-D-glyceroyl phosphate + ADP in the cytosol. Phosphoglycerate kinase (EC 2.7.2.3), encoded by ASN_RS06870.
- D-Fructose 1,6-bisphosphate + H2O -> D-Fructose 6-phosphate + Phosphate in the cytosol. Fructose-bisphosphatase (EC 3.1.3.11), encoded by ASN_RS17195 or glpX.
- Beta D glucose 6 phosphate <-> D-Fructose 6-phosphate in the cytosol. Glucose 6 phosphate isomerase (EC 5.3.1.9), no gene assigned.
- GTP + Oxaloacetate -> CO2 + GDP + Phosphoenolpyruvate in the cytosol. PEPCK re (EC 4.1.1.32), encoded by pckA.
- D-Glycerate 2-phosphate <-> 3-Phospho-D-glycerate in the cytosol. Phosphoglycerate mutase (EC 5.4.2.12), encoded by ASN_RS09315 or ASN_RS09580 or gpmI.
- Glycogen -> Branching glycogen in the cytosol. 1,4-alpha-glucan branching enzyme (glycogen -> bglycogen) (EC 2.4.1.18), encoded by glgB.
- Branching glycogen -> Glycogen in the cytosol. Glycogen debranching enzyme (bglycogen -> glycogen) (EC 2.4.1.18), encoded by glgX.
- Glycogen + Phosphate -> D-Glucose 1-phosphate in the cytosol. Glycogen phosphorylase, encoded by glgB.
- ATP + D-Glucose 1-phosphate + H+ -> ADPglucose + Diphosphate in the cytosol. Glucose-1-phosphate adenylyltransferase (EC 2.7.7.27), encoded by galU.
- ADPglucose -> ADP + Glycogen + H+ in the cytosol. Glycogen synthase (ADPGlc) (EC 2.4.1.21), encoded by ASN_RS00560 or glgA.